A KEGG organism pathway
Organism: Musca domestica (house fly) (Eukaryotes > Animals > Insects > Diptera)
Derived from the reference map by orthology, which does not show that the pathway is active here.

## Reactions
  1-Methylxanthine => 1-Methyluric acid. 1-Methylxanthine + H2O + Oxygen <=> 1-Methyluric acid + Hydrogen peroxide (R07942, EC 1.17.3.2). Catalysed by xanthine dehydrogenase/oxidase: 101897226, 101898542, AOX1 (101900980), 101901154, AOX3 (101901324).
  1,3,7-Trimethyluric acid => 3,6,8-Trimethylallantoin. 1,3,7-Trimethyluric acid + Oxygen + 2 H2O <=> 3,6,8-Trimethylallantoin + CO2 + Hydrogen peroxide (R07981, EC 1.7.3.3). Catalysed by urate oxidase: Uro (101898809).
  1,7-Dimethylxanthine => 1,7-Dimethyluric acid. 1,7-Dimethylxanthine + Oxygen + H2O <=> 1,7-Dimethyluric acid + Hydrogen peroxide (R07977, EC 1.17.3.2). Catalysed by xanthine dehydrogenase/oxidase: 101897226, 101898542, AOX1, 101901154, AOX3.
  Theobromine => 3,7-Dimethyluric acid. Theobromine + H2O + Oxygen <=> 3,7-Dimethyluric acid + Hydrogen peroxide (R07978, EC 1.17.3.2). Catalysed by xanthine dehydrogenase/oxidase: 101897226, 101898542, AOX1, 101901154, AOX3.
  7-Methylxanthine => 7-Methyluric acid. 7-Methylxanthine + Oxygen + H2O <=> 7-Methyluric acid + Hydrogen peroxide (R07979, EC 1.17.3.2). Catalysed by xanthine dehydrogenase/oxidase: 101897226, 101898542, AOX1, 101901154, AOX3.

## Compounds on the reference map, across all species
Glyoxylate; Xanthine; Xanthosine; Theophylline; Theobromine; Caffeine; 1,7-Dimethylxanthine; 7-Methylxanthosine; 7-Methylxanthine; 7-Methyluric acid; 1,7-Dimethyluric acid; 3-Methylxanthine; 1-Methylxanthine; 1-Methyluric acid; 3,7-Dimethyluric acid; 1,3,7-Trimethyluric acid; 3,6,8-Trimethylallantoin; N-Methylurea; N,N'-Dimethylurea; 5-Acetylamino-6-formylamino-3-methyluracil; 5-Acetylamino-6-amino-3-methyluracil; 1,3,7-Trimethyl-5-hydroxyisourate

Name of this pathway: Caffeine metabolism - Musca domestica (house fly)
KEGG pathway mde00232
Class: Metabolism > Biosynthesis of other secondary metabolites

## Related pathways
  Purine metabolism; Glyoxylate and dicarboxylate metabolism
